Organism: Citrus clementina

Inferred computationally, by protein orthology, from the curated rice pathway; names of forms and residue numbers follow that pathway's proteins.

Steps (the source gives no order):

1. trans-zeatin+UDP-D-glucose->trans-zeatin-O-glucoside+UDP
Reaction: trans-zeatin + UDP-Glc -> trans-zeatin-O-glucoside + UDP
Takes place in: cytosol
Enzyme or catalyst: Trans-zeatin O-beta-D-glucosyltransferase, trans-zeatin O-beta-D-glucosyltransferase activity (EC 2.4.1.203)
Where:
  UDP-Glc = UDP-alpha-D-glucose(2-)
  Trans-zeatin O-beta-D-glucosyltransferase = any of Homologues of UDP-glucoronosyl and UDP-glucosyl transferase domain containing protein (LOC_OS07G13770.1), Homologues of cytokinin-N-glucosyltransferase 1 (LOC_OS07G13634.1), LOC18036604
  Homologues of UDP-glucoronosyl and UDP-glucosyl transferase domain containing protein (LOC_OS07G13770.1) = any of CICLE_v10030245mg, LOC18035085, LOC18034430, LOC18035109, LOC18041245, CICLE_v10003724mg, LOC18035638, LOC18035314, LOC18049886, LOC18033895, LOC18037360, LOC18035276, LOC18032372
  Homologues of cytokinin-N-glucosyltransferase 1 (LOC_OS07G13634.1) = any of CICLE_v10030245mg, LOC18035085, LOC18034430, LOC18035109, LOC18041245, LOC18035314, LOC18035638, LOC18044893, CICLE_v10003724mg, LOC18049886, LOC18033895, LOC18037360, LOC18035276, LOC18032372

2. dihydrozeatin+UDP-D-glucose->dihydrozeatin-O-glucoside+UDP
Reaction: dihydrozeatin + UDP-Glc -> dihydrozeatin-O-glucoside + UDP
Takes place in: cytosol
Enzyme or catalyst: Trans-zeatin O-beta-D-glucosyltransferase, glycosyltransferase activity (EC 2.4)

3. cis-zeatin+UDP-D-glucose->cis-zeatin-O-glucoside+UDP
Reaction: cis-zeatin + UDP-Glc -> cis-zeatin-O-glucoside + UDP
Takes place in: cytosol
Enzyme or catalyst: Trans-zeatin O-beta-D-glucosyltransferase, cis-zeatin O-beta-D-glucosyltransferase activity (EC 2.4.1.215)

4. dihydrozeatin-9-N-glucoside+UDP-D-glucose->dihydrozeatin-9-N-glucoside-O-glucoside+UDP
Reaction: dihydrozeatin-9-N-glucoside + UDP-Glc -> dihydrozeatin-9-N-glucoside-O-glucoside + UDP
Takes place in: cytosol
Enzyme or catalyst: Trans-zeatin O-beta-D-glucosyltransferase, glycosyltransferase activity (EC 2.4)
Where:
  dihydrozeatin-9-N-glucoside = 9-(alpha-D-glucosyl)dihydrozeatin

Genes (15): CICLE_v10003724mg, CICLE_v10030245mg, LOC18032372, LOC18033895, LOC18034430, LOC18035085, LOC18035109, LOC18035276, LOC18035314, LOC18035638, LOC18036604, LOC18037360, LOC18041245, LOC18044893, LOC18049886

These steps make up the pathway: Cytokinins-O-glucoside biosynthesis
Plant Reactome R-CCL-1119473; GO: cytokinin biosynthetic process (GO:0009691)

Part of: Hormone signaling, transport, and metabolism